UTP and CTP dephosphorylation II

Organism: Eucalyptus grandis
Source: EgrandisCyc enzyme list, placed on PMN pathways by enzyme name (computationally predicted pathway/genome database)

Identifier: PWY-7177
Synonyms: pyrimidine nucleotides dephosphorylation
Pathway class: UTP and CTP Dephosphorylation
Evidence in the reference record: computational

Summary (from the reference record of this pathway):
The key enzyme of this pathway is apyrase (EC 3.6.1.5, apyrase). Apyrases are active against both di- and triphosphate nucleotides (NDPs and NTPs) and hydrolyze NTPs to nucleotide monophosphates (NMPs) in two distinct successive phosphate-releasing steps, with NDPs as intermediates. They are widely distributed in eukaryotic cells from yeast [PMID 10409709] to mammals [PMID 9556635], but similar enzymes have also been reported in bacteria [PMID 15576788]. They differ from ATPases, which specifically hydrolyze ATP, by hydrolyzing both ATP and ADP (although the relative rates of ATP and ADP hydrolysis differ depending on the species) [PMID 8611638]. Apyrases can be divided into ecto-apyrases, in which the catalytic domain is outside the cell [PMID 7721538], and endo-apyrases, with the catalytic site inside the cell [PMID 8611638]. Ecto-apyrases participate in neurotransmission, blood platelet aggregation, and pressure regulation. Endo-apyrases are involved in protein glycosylation and sugar level control and in regulation of membrane integrity. Apyrases are well studied in lower [PMID 8703025, 10409709, 12686557] and higher eukaryotes [PMID 9364474, 11985621, 15122917, 16752921], and less so in plants [PMID 8579614, 17434987]. They appear to be absent from bacteria and archaea. Apyrases are involved in many functions, and the pathway may be utilized in different capacities depending on specific cases. One case that has been studied involves protein and lipid glycosylation within the Golgi apparatus. NDP-sugars are synthesized in the cytosol and translocated into the Golgi lumen via specific membrane carriers. After transfer of sugar residues to proteins and lipids by galactosyltransferases, the resulting NDPs is likely hydrolyzed by the apyrases to NMPs. In this way, the NDPs, which are highly inhibitory to galactosyltransferases, do not accumulate in the lumen of the Golgi apparatus. The NMPs then exit the Golgi lumen by exchange with new cytosolic NDP-sugars via an anti-porter [PMID 9204706, 10409709].

Steps:
1. ATP + UTP + L-glutamine + H2O => 2 H+ + ADP + phosphate + CTP + L-glutamate (EC 6.3.4.2; CTPSYN-RXN)
   enzyme: CTP synthetase, encoded by Eucgr.F01480, Eucgr.E04334, Eucgr.K03526
2. 2 H2O + CTP => 2 H+ + 2 phosphate + CMP (EC 3.6.1.5; RXN-12200)
   no enzyme is linked to this step in the database
3. 2 H2O + UTP => 2 H+ + 2 phosphate + UMP (EC 3.6.1.5; RXN-12199)
   no enzyme is linked to this step in the database

Genes (3): Eucgr.F01480, Eucgr.E04334, Eucgr.K03526
